Organism: Daucus carota
Source: MapMan bin assignment (PLAZA 5.0)

NAC heterodimer (8):
DCAR_020605 DCAR_016452 DCAR_001214 DCAR_020379 DCAR_015290 DCAR_013528 DCAR_015291 DCAR_019094

Subgroup 2 (1):
DCAR_023173

Subgroup 3 (1):
DCAR_029722

MapMan bin: Protein homeostasis > protein quality control > ribosome-associated chaperone activities
Identifier: 19.1.2
Parent bin: Protein homeostasis > protein quality control
Child terms with annotated genes: Protein homeostasis > protein quality control > ribosome-associated chaperone activities > NAC chaperone heterodimer (8); Protein homeostasis > protein quality control > ribosome-associated chaperone activities > co-chaperone (Jjj1) (1); Protein homeostasis > protein quality control > ribosome-associated chaperone activities > co-chaperone (ZRF) (1)
